Pathway: Insect hormone biosynthesis - Scophthalmus maximus (turbot)
KEGG pathway smau00981
Organism: Scophthalmus maximus (turbot) (Eukaryotes > Animals > Fishes > other Teleostei)
Derived from the reference map by orthology, which does not show that the pathway is active here.
Class: Metabolism > Metabolism of terpenoids and polyketides

[Reactions]
* 2-trans,6-trans-Farnesal => Farnesoic acid. 2-trans,6-trans-Farnesal + NAD+ + H2O <=> Farnesoic acid + NADH + H+ (R08146, EC 1.2.1.3). Catalysed by aldehyde dehydrogenase (NAD+): aldh16a1 (118288181), 118299592, aldh3a2b (118300492), 118302465.
* Cholesterol => 7-Dehydrocholesterol. Cholesterol + Oxygen + NADH + H+ <=> 7-Dehydrocholesterol + NAD+ + 2 H2O (R11007, EC 1.14.19.21). Catalysed by cholesterol 7-desaturase: zgc:92275 (118284944).
* Cholesterol => 7-Dehydrocholesterol. Cholesterol + Oxygen + NADPH + H+ <=> 7-Dehydrocholesterol + NADP+ + 2 H2O (R11008, EC 1.14.19.21). Catalysed by cholesterol 7-desaturase: zgc:92275.
